Organism: Quercus lobata
Source: MapMan bin assignment (PLAZA 5.0)

Genes assigned to this bin (3):
- QL08p056850
- QL01p036649
- QL07p045258

MapMan bin: Protein biosynthesis > ribosome biogenesis > small ribosomal subunit (SSU) > SSU proteome > component RPS23
Identifier: 17.1.3.1.24
Parent bin: Protein biosynthesis > ribosome biogenesis > small ribosomal subunit (SSU) > SSU proteome
